Pathway: Riboflavin metabolism - Paracoccus sanguinis
KEGG pathway psan00740
Organism: Paracoccus sanguinis (Prokaryotes > Bacteria > Alphaproteobacteria > Paracoccus)
Derived from the reference map by orthology, which does not show that the pathway is active here.
Class: Metabolism > Metabolism of cofactors and vitamins

[Riboflavin biosynthesis, plants and bacteria, GTP => riboflavin/FMN/FAD (module M00125, partly present)]
(1) GTP => 2,5-Diamino-6-(5-phospho-D-ribosylamino)pyrimidin-4(3H)-one. GTP + 4 H2O <=> Formate + 2,5-Diamino-6-(5-phospho-D-ribosylamino)pyrimidin-4(3H)-one + 2 Orthophosphate (R00425, EC 3.5.4.25). Catalysed by GTP cyclohydrolase II: ribA (HGN31_10030); 3,4-dihydroxy 2-butanone 4-phosphate synthase / GTP cyclohydrolase II: ribB (HGN31_03275).
(2) 2,5-Diamino-6-(5-phospho-D-ribosylamino)pyrimidin-4(3H)-one => 5-Amino-6-(5'-phosphoribosylamino)uracil. 2,5-Diamino-6-(5-phospho-D-ribosylamino)pyrimidin-4(3H)-one + H2O <=> 5-Amino-6-(5'-phosphoribosylamino)uracil + Ammonia (R03459, EC 3.5.4.26). Catalysed by diaminohydroxyphosphoribosylaminopyrimidine deaminase / 5-amino-6-(5-phosphoribosylamino)uracil reductase: ribD (HGN31_03300).
(3) 5-Amino-6-(5'-phosphoribosylamino)uracil => 5-Amino-6-(5'-phospho-D-ribitylamino)uracil. 5-Amino-6-(5'-phospho-D-ribitylamino)uracil + NADP+ <=> 5-Amino-6-(5'-phosphoribosylamino)uracil + NADPH + H+ (R03458, EC 1.1.1.193). Catalysed by diaminohydroxyphosphoribosylaminopyrimidine deaminase / 5-amino-6-(5-phosphoribosylamino)uracil reductase: ribD.
(4) 5-Amino-6-(5'-phospho-D-ribitylamino)uracil => 5-Amino-6-(1-D-ribitylamino)uracil. Reaction R07280. No gene is listed for this step.
(5) New starting compound: D-Ribulose 5-phosphate => L-3,4-Dihydroxybutan-2-one 4-phosphate. D-Ribulose 5-phosphate <=> L-3,4-Dihydroxybutan-2-one 4-phosphate + Formate (R07281, EC 4.1.99.12). Catalysed by 3,4-dihydroxy 2-butanone 4-phosphate synthase / GTP cyclohydrolase II: ribB.
(6) 5-Amino-6-(1-D-ribitylamino)uracil + L-3,4-Dihydroxybutan-2-one 4-phosphate => 6,7-Dimethyl-8-(D-ribityl)lumazine. 5-Amino-6-(1-D-ribitylamino)uracil + L-3,4-Dihydroxybutan-2-one 4-phosphate <=> 6,7-Dimethyl-8-(D-ribityl)lumazine + 2 H2O + Orthophosphate (R04457, EC 2.5.1.78). Catalysed by 6,7-dimethyl-8-ribityllumazine synthase: HGN31_03270.
(7) 6,7-Dimethyl-8-(D-ribityl)lumazine => Riboflavin. 2 6,7-Dimethyl-8-(D-ribityl)lumazine <=> Riboflavin + 5-Amino-6-(1-D-ribitylamino)uracil (R00066, EC 2.5.1.9). Catalysed by riboflavin synthase: HGN31_03280.
(8) Riboflavin => FMN. ATP + Riboflavin <=> ADP + FMN (R00549, EC 2.7.1.26). Catalysed by riboflavin kinase / FMN adenylyltransferase: HGN31_01105.
(9) FMN => FAD. ATP + FMN <=> Diphosphate + FAD (R00161, EC 2.7.7.2). Catalysed by riboflavin kinase / FMN adenylyltransferase: HGN31_01105.

[Further reactions]
- FMN => Reduced FMN. Reduced FMN + NAD+ <=> FMN + NADH + H+ (R05705, EC 1.5.1.42). Catalysed by sulfoquinovose monooxygenase component: HGN31_06260.
- FMN => Reduced FMN. Reduced FMN + NADP+ <=> FMN + NADPH + H+ (R05706, EC 1.5.1.38). Catalysed by FMN reductase: msuE (HGN31_06590).
